Pathway: Sphingolipid metabolism - Alistipes ihumii
KEGG pathway aiu00600
Organism: Alistipes ihumii (Prokaryotes > Bacteria > Bacteroidota > Alistipes)
Genes are placed on KEGG's reference pathway by orthology. The organism may not use every step.
Class: Metabolism > Lipid metabolism

Reactions
3-Dehydrosphinganine => Oxidized ceramide. 3-Dehydrosphinganine + Acyl-CoA <=> Oxidized ceramide + CoA (R13552, EC 2.3.1.-). Catalysed by bacterial ceramide synthase: NQ491_10385.
Lactosylceramide => Glucosylceramide. Lactosylceramide + H2O <=> Glucosylceramide + D-Galactose (R03355, EC 3.2.1.23). Catalysed by beta-galactosidase: NQ491_04930.
Gangliotriaosylceramide-II3 sulfate => Lactosylceramide sulfate. Gangliotriaosylceramide-II3 sulfate + H2O <=> Lactosylceramide sulfate + N-Acetyl-D-galactosamine (R12963, EC 3.2.1.52). Catalysed by hexosaminidase: NQ491_06160, NQ491_06165.
Globoside => alpha-D-Galactosyl-(1->4)-beta-D-galactosyl-(1->4)-beta-D-glucosyl-(1<->1)-ceramide. alpha-D-Galactosyl-(1->4)-beta-D-galactosyl-(1->4)-beta-D-glucosyl-(1<->1)-ceramide + N-Acetyl-D-galactosamine <=> Globoside + H2O (R04184, EC 3.2.1.52). Catalysed by hexosaminidase: NQ491_06160, NQ491_06165.
N-Acetyl-D-galactosaminyl-(N-acetylneuraminyl)-D-galactosyl-D-glucosylceramide => GM3. N-Acetyl-D-galactosaminyl-(N-acetylneuraminyl)-D-galactosyl-D-glucosylceramide + H2O <=> GM3 + N-Acetyl-D-galactosamine (R04586, EC 3.2.1.52). Catalysed by hexosaminidase: NQ491_06160, NQ491_06165.
GA2 => Lactosylceramide. GA2 + H2O <=> Lactosylceramide + N-Acetyl-D-galactosamine (R03492, EC 3.2.1.52). Catalysed by hexosaminidase: NQ491_06160, NQ491_06165.
